A KEGG organism pathway
Organism: Saccharopolyspora sp. ASAGF58 (Prokaryotes > Bacteria > Actinomycetota > Saccharopolyspora)
The steps and any description are KEGG's general ones. This genome's genes are matched to them by orthology.

## Reactions
2-Bromomaleylacetate => 2-Maleylacetate. 2-Bromomaleylacetate + NADH + H+ <=> 2-Maleylacetate + NAD+ + Bromide (R07781, EC 1.3.1.32). Catalysed by maleylacetate reductase: FDZ84_24835.
3-Fluorocatechol => 2-Fluoro-cis,cis-muconate. 3-Fluorocatechol + Oxygen <=> 2-Fluoro-cis,cis-muconate (R08114, EC 1.13.11.1). Catalysed by catechol 1,2-dioxygenase: catA (FDZ84_25480).
4-Fluorocatechol => 3-Fluoro-cis,cis-muconate. 4-Fluorocatechol + Oxygen <=> 3-Fluoro-cis,cis-muconate (R08115, EC 1.13.11.1). Catalysed by catechol 1,2-dioxygenase: catA.

The pathway described above: Fluorobenzoate degradation - Saccharopolyspora sp. ASAGF58
KEGG pathway sacg00364
Class: Metabolism > Xenobiotics biodegradation and metabolism
